Pathway: Pyruvate metabolism - Dialister sp. UW_FK_DIAL1_1
KEGG pathway diu00620
Organism: Dialister sp. UW_FK_DIAL1_1 (Prokaryotes > Bacteria > other Bacillota > Dialister)
The steps and any description are KEGG's general ones. This genome's genes are matched to them by orthology.
Only part of this genome's gene assignments is listed here.
Class: Metabolism > Carbohydrate metabolism

[Reactions]
* Pyruvate <=> Acetyl-CoA. 2 Reduced ferredoxin + Acetyl-CoA + CO2 + 2 H+ <=> 2 Oxidized ferredoxin + Pyruvate + CoA (R01196, EC 1.2.7.1). Catalysed by pyruvate-ferredoxin/flavodoxin oxidoreductase: nifJ (ACFWUL_08635).
* Pyruvate <=> Acetyl-CoA. Pyruvate + CoA + Oxidized flavodoxin <=> Acetyl-CoA + CO2 + Reduced flavodoxin (R10866, EC 1.2.8.1). Catalysed by pyruvate-ferredoxin/flavodoxin oxidoreductase: nifJ.
* Pyruvate => Oxaloacetate. ATP + Pyruvate + HCO3- <=> ADP + Orthophosphate + Oxaloacetate (R00344, EC 6.4.1.1). Catalysed by pyruvate carboxylase: pyc (ACFWUL_02205).
* Acetate <=> Acetyl-CoA. Succinyl-CoA + Acetate <=> Acetyl-CoA + Succinate (R10343, EC 2.8.3.18). Catalysed by succinyl-CoA:acetate CoA-transferase: aCH1 (ACFWUL_01515).
* Oxaloacetate => Pyruvate. Oxaloacetate + 2 Sodium cation <=> Pyruvate + CO2 + 2 Sodium cation (R12212, EC 7.2.4.2). Catalysed by carboxybiotin decarboxylase: oadB (ACFWUL_00860), oadB (ACFWUL_00890).
* (S)-Lactate <=> Pyruvate. (S)-Lactate + NAD+ <=> Pyruvate + NADH + H+ (R00703, EC 1.1.1.27). Catalysed by L-lactate dehydrogenase: ACFWUL_02200, ACFWUL_07965.
* Acetaldehyde <=> Acetate. Acetaldehyde + NAD+ + H2O <=> Acetate + NADH + H+ (R00710, EC 1.2.1.3). Catalysed by aldehyde dehydrogenase (NAD+): adhE (ACFWUL_00725), ACFWUL_02400.
* (R)-S-Lactoylglutathione <=> Methylglyoxal. (R)-S-Lactoylglutathione <=> Glutathione + Methylglyoxal (R02530, EC 4.4.1.5). Catalysed by lactoylglutathione lyase: gloA (ACFWUL_09430).

[Modules complete in this genome]
* Pyruvate oxidation, pyruvate => acetyl-CoA (M00307)
